Regulon: Carubv10017787m.g targets
Species: Capsella rubella
Database: PlantRegMap
Method: promoter motif matches that lie in conserved elements or pass the FunTFBS conservation filter

Targets with a functional binding site (FunTFBS) (17):
Carubv10000678m.g, Carubv10000815m.g, Carubv10002837m.g, Carubv10003822m.g, Carubv10004543m.g, Carubv10010903m.g, Carubv10011616m.g, Carubv10012491m.g, Carubv10015358m.g, Carubv10020048m.g, Carubv10021448m.g, Carubv10021677m.g, Carubv10021991m.g, Carubv10024002m.g, Carubv10025623m.g, Carubv10027371m.g, Carubv10028404m.g

Targets with a motif in a conserved element (50):
Carubv10000525m.g Carubv10001224m.g Carubv10001290m.g Carubv10001526m.g Carubv10002415m.g Carubv10002781m.g Carubv10003173m.g Carubv10003291m.g Carubv10005762m.g Carubv10006491m.g Carubv10006638m.g Carubv10006710m.g Carubv10006739m.g Carubv10006772m.g Carubv10007301m.g Carubv10009473m.g Carubv10010226m.g Carubv10010334m.g Carubv10011331m.g Carubv10013208m.g Carubv10013347m.g Carubv10014247m.g Carubv10014623m.g Carubv10015555m.g Carubv10015726m.g
Carubv10015930m.g Carubv10016092m.g Carubv10016318m.g Carubv10016348m.g Carubv10016473m.g Carubv10017431m.g Carubv10018010m.g Carubv10018047m.g Carubv10018450m.g Carubv10018833m.g Carubv10018834m.g Carubv10019103m.g Carubv10019332m.g Carubv10019353m.g Carubv10019407m.g Carubv10023379m.g Carubv10023383m.g Carubv10024419m.g Carubv10024915m.g Carubv10025622m.g Carubv10025995m.g Carubv10026195m.g Carubv10026903m.g Carubv10028326m.g Carubv10028539m.g
